Pathway: Glutathione metabolism - Cognaticolwellia beringensis
KEGG pathway cber00480
Organism: Cognaticolwellia beringensis (Prokaryotes > Bacteria > other Gammaproteobacteria > Cognaticolwellia)
Genes are placed on KEGG's reference pathway by orthology. The organism may not use every step.
Class: Metabolism > Metabolism of other amino acids

Glutathione biosynthesis, glutamate => glutathione (module M00118, complete in this genome):
(1) L-Glutamate => gamma-L-Glutamyl-L-cysteine. ATP + L-Glutamate + L-Cysteine <=> ADP + Orthophosphate + gamma-L-Glutamyl-L-cysteine (R00894, EC 6.3.2.2). Catalysed by glutamate---cysteine ligase: B5D82_18950, B5D82_01035.
(2) gamma-L-Glutamyl-L-cysteine => Glutathione. ATP + gamma-L-Glutamyl-L-cysteine + Glycine <=> ADP + Orthophosphate + Glutathione (R00497, EC 6.3.2.3). Catalysed by glutathione synthase: B5D82_03960.

Further reactions:
* 5-Oxoproline => L-Glutamate. ATP + 5-Oxoproline + 2 H2O <=> ADP + Orthophosphate + L-Glutamate (R00251, EC 3.5.2.9). Catalysed by 5-oxoprolinase (ATP-hydrolysing) subunit A: B5D82_07045; 5-oxoprolinase (ATP-hydrolysing) subunit C: B5D82_07055.
* NADPH + Glutathione disulfide => NADP+ + Glutathione. 2 Glutathione + NADP+ <=> Glutathione disulfide + NADPH + H+ (R00115, EC 1.8.1.7). Catalysed by glutathione reductase (NADPH): B5D82_07835.
* Glutathione => Glutathione disulfide. Hydrogen peroxide + 2 Glutathione <=> Glutathione disulfide + 2 H2O (R00274, EC 1.11.1.9). Catalysed by glutathione peroxidase: B5D82_00720, B5D82_05120.
* Glutathione => Cys-Gly + L-Glutamate. Glutathione + H2O <=> Cys-Gly + L-Glutamate (R00494, EC 3.4.19.13). Catalysed by gamma-glutamyltranspeptidase / glutathione hydrolase: ggt (B5D82_19710), ggt (B5D82_04130).
* Cys-Gly => Glycine + L-Cysteine. Cys-Gly + H2O <=> L-Cysteine + Glycine (R00899, EC 3.4.11.1, 3.4.11.2, 3.4.11.23, 3.4.13.-). Catalysed by leucyl aminopeptidase: B5D82_00745; aminopeptidase N: pepN (B5D82_14575), B5D82_18415; dipeptidase D: B5D82_07430, B5D82_02595; PepB aminopeptidase: B5D82_11470.
* Glutathione + L-Amino acid => (5-L-Glutamyl)-L-amino acid + Cys-Gly. Glutathione + L-Amino acid <=> Cys-Gly + (5-L-Glutamyl)-L-amino acid (R01262, EC 2.3.2.2). Catalysed by gamma-glutamyltranspeptidase / glutathione hydrolase: ggt.
* RX + Glutathione => R-S-Glutathione. RX + Glutathione <=> Halide + R-S-Glutathione (R03522, EC 2.5.1.18). Catalysed by glutathione S-transferase: B5D82_17400, B5D82_01260, B5D82_11560, B5D82_15925.
* R-S-Glutathione => R-S-Cysteinylglycine + L-Glutamate. R-S-Glutathione + H2O <=> R-S-Cysteinylglycine + L-Glutamate (R03916, EC 2.3.2.2). Catalysed by gamma-glutamyltranspeptidase / glutathione hydrolase: ggt.
* R-S-Cysteinylglycine => S-Substituted L-cysteine + Glycine. R-S-Cysteinylglycine + H2O <=> S-Substituted L-cysteine + Glycine (R04951, EC 3.4.11.1, 3.4.11.2, 3.4.11.23, 3.4.13.-). Catalysed by leucyl aminopeptidase: B5D82_00745; aminopeptidase N: pepN, B5D82_18415; dipeptidase D: B5D82_07430, B5D82_02595; PepB aminopeptidase: B5D82_11470.
* Glutathione <=> Cys-Gly + 5-Oxoproline (R11861, EC 4.3.2.7). Catalysed by glutathione-specific gamma-glutamylcyclotransferase: B5D82_11100.
* Glutathione => Glutathione disulfide. 2 Glutathione + ROOH <=> Glutathione disulfide + H2O + ROH (R12578, EC 1.11.1.27). Catalysed by glutathione-dependent peroxiredoxin: B5D82_07165; glutaredoxin/glutathione-dependent peroxiredoxin: B5D82_07855.
* NADP+ => NADPH. Isocitrate + NADP+ <=> 2-Oxoglutarate + CO2 + NADPH + H+ (R00267, EC 1.1.1.42). Catalysed by isocitrate dehydrogenase: B5D82_18150, B5D82_18155.
* NADP+ => NADPH. 6-Phospho-D-gluconate + NADP+ <=> D-Ribulose 5-phosphate + CO2 + NADPH + H+ (R01528, EC 1.1.1.44). Catalysed by 6-phosphogluconate dehydrogenase: B5D82_17050.
* NADP+ => NADPH. beta-D-Glucose 6-phosphate + NADP+ <=> D-Glucono-1,5-lactone 6-phosphate + NADPH + H+ (R02736, EC 1.1.1.363, 1.1.1.49). Catalysed by glucose-6-phosphate 1-dehydrogenase: zwf (B5D82_17015).
* L-Ornithine => Putrescine. L-Ornithine <=> Putrescine + CO2 (R00670, EC 4.1.1.17). Catalysed by ornithine decarboxylase: B5D82_04095.
* Putrescine => Spermidine. S-Adenosylmethioninamine + Putrescine <=> 5'-Methylthioadenosine + Spermidine (R01920, EC 2.5.1.16). Catalysed by spermidine synthase: B5D82_12605, B5D82_06955.
* Cadaverine => Aminopropylcadaverine. S-Adenosylmethioninamine + Cadaverine <=> 5'-Methylthioadenosine + Aminopropylcadaverine (R08359, EC 2.5.1.16). Catalysed by spermidine synthase: B5D82_12605, B5D82_06955.

Modules complete in this genome:
* Glutathione biosynthesis, glutamate => glutathione (M00118)
